EMBL GEMs Rhizobium gallicum bv gallicum R602, a genome-scale metabolic model of Rhizobium gallicum bv gallicum R602: subsystems with one or two reactions
The model file names no subsystems; reactions are grouped by the subsystem or pathway that their identifiers have in BiGG, VMH, KEGG or MetaCyc, so a group may be only a fragment of its pathway.

Benzoate degradation
1. 3-oxoadipyl-CoA thiolase, EC 2.3.1.174
   CoA + 3-Oxoadipyl-CoA -> Acetyl-CoA + Succinyl-CoA  (cytosol)
   Genes: WP_039847042.1 or WP_040114322.1 or WP_040115215.1

Urea cycle and metabolism of amino groups
1. 4-Aminobutyraldehyde:NAD+ oxidoreductase, EC 1.2.1.3
   4-Aminobutanal + H2O + NADP+ -> 4-Aminobutanoate + 2 H+ + NADPH  (cytosol)
   Genes: WP_040115420.1

Nucleotides
1. Adenylate kinase (d form)
   DAMP + DATP <-> 2 DADP  (cytosol)
   Genes: WP_039844644.1
2. Sulfate adenylyltransferase, EC 2.7.7.4
   ATP + H+ + Sulfate -> Adenosine 5'-phosphosulfate + Diphosphate  (cytosol)
   Genes: WP_040114229.1 and WP_040114230.1

Coenzymes and prosthetic groups
1. 4 amino 5 hydroxymethyl 2 methylpyrimidine synthetase
   5-amino-1-(5-phospho-D-ribosyl)imidazole + H2O -> 4-Amino-5-hydroxymethyl-2-methylpyrimidine + Glycolaldehyde + 0.5 O2 + Phosphate  (cytosol)
   Genes: WP_040115567.1

Purine metabolism (De novo)
1. Phosphoribosylaminoimidazole carboxylase  ATP dependent
   5-amino-1-(5-phospho-D-ribosyl)imidazole + ATP + CO2 + H2O -> 5-amino-1-(5-phospho-D-ribosyl)imidazole-4-carboxylate + ADP + 2 H+ + Phosphate  (cytosol)
   Genes: WP_028739727.1 and WP_039846058.1

Stickland Reaction
1. D-alanine transaminase, EC 2.6.1.21
   2-Oxoglutarate + D-Alanine <-> D-Glutamate + Pyruvate  (cytosol)
   Genes: WP_039844831.1

Redox Metabolism
1. Peroxidase (multiple substrates), EC 1.11.1.7
   Hydrogen peroxide + Methanol -> Formaldehyde + 2 H2O  (cytosol)
   Genes: WP_040114504.1
2. Aldehyde dehydrogenase  formaldehyde  NAD, EC 1.2.1.46
   Formaldehyde + H2O + NAD+ -> Formate + 2 H+ + NADH  (cytosol)
   Genes: WP_039845279.1 or WP_040113965.1

Phenylalanine, tyrosine and tryptophan biosynthesis
1. Anthranilate synthase 2, EC 4.1.3.27
   Chorismate + Ammonium -> Anthranilate + H+ + H2O + Pyruvate  (cytosol)

Urea cycle/amino group metabolism
1. Arginase, EC 3.5.3.1
   L-Arginine + H2O -> Ornithine + Urea  (cytosol)
   Genes: WP_039846324.1

Glycine, serine and threonine metabolism
1. Betaine-aldehyde dehydrogenase, EC 1.2.1.8
   Betaine aldehyde + H2O + NAD+ -> Glycine betaine + 2 H+ + NADH  (cytosol)
   Genes: WP_039844237.1 or WP_040113965.1

Alternate Carbon and Nitrogen source, Amines and Polyamines Metabolism
1. Betaine-aldehyde dehydrogenase, EC 1.2.1.8
   Betaine aldehyde + H2O + NADP+ -> Glycine betaine + 2 H+ + NADPH  (cytosol)
   Genes: WP_039844237.1 or WP_040113965.1
2. CHOLINE-SULFATASE-RXN, EC 3.1.6.6
   H2O + Choline sulfate -> Choline + H+ + Sulfate  (cytosol)
   Genes: WP_039843671.1

Starch and sucrose metabolism
1. Beta-glucosidase, EC 3.2.1.74
   H2O + Cellobiose -> 2 D-Glucose  (cytosol)
   Genes: WP_040114033.1
2. Alpha glucosidase, EC 3.2.1.20
   H2O + Maltose -> 2 D-Glucose  (cytosol)
   Genes: WP_039845525.1

Butanoate metabolism
1. R R  butanediol dehydrogenase, EC 1.1.1.4
   NAD+ + R R 2 3 Butanediol <-> H+ + NADH + R Acetoin  (cytosol)
   Genes: WP_040116298.1
2. HCO3 equilibration reaction, EC 4.2.1.1
   CO2 + H2O <-> H+ + Bicarbonate  (cytosol)
   Genes: WP_039846528.1 or WP_040114981.1 or WP_040114982.1 (can also be spontaneous)

Cellulose Metabolism
1. Cellobiose phosphorylase, EC 2.4.1.20
   Phosphate + Cellobiose <-> D-Glucose 1-phosphate + D-Glucose  (cytosol)
   Genes: WP_039846479.1

Other function
1. Choline dehydrogenase  FAD dependent, EC 1.1.99.1
   Choline + FAD -> Betaine aldehyde + FADH2  (cytosol)
   Genes: WP_040114830.1

Folate biosynthesis
1. Dihydroneopterin aldolase
   Dihydroneopterin -> Glycolaldehyde + 2 Amino 4 hydroxy 6 hydroxymethyl 7 8 dihydropteridine  (cytosol)
   Genes: WP_039845047.1 or WP_082046519.1

Riboflavin metabolism
1. GTP cyclohydrolase II
   GTP + 3 H2O -> Formate + 2 H+ + Diphosphate + 2 5 Diamino 6 hydroxy 4 5 phosphoribosylamino pyrimidine  (cytosol)
   Genes: WP_022716496.1 or WP_040116673.1 or WP_074070628.1
2. Diaminohydroxyphosphoribosylaminopyrimidine deaminase
   H+ + H2O + 2 5 Diamino 6 hydroxy 4 5 phosphoribosylamino pyrimidine -> 5-Amino-6-(5'-phosphoribosylamino)uracil + Ammonium  (cytosol)
   Genes: WP_039844504.1 or WP_040113987.1

Tetrahydrobiopterin
1. 6,7-dihydropteridine reductase, EC 1.5.1.34
   H+ + NADH + 6,7-Dihydrobiopterin -> NAD+ + Tetrahydrobiopterin  (cytosol)

Methane metabolism
1. Formate dehydrogenase, EC 1.2.1.2
   Formate + NAD+ -> CO2 + NADH  (cytosol)
   Genes: WP_039844202.1 or (WP_039846329.1 and WP_082046500.1) or (WP_039846328.1 and WP_039846330.1 and WP_039846331.1 and WP_039846332.1)

Photosynthesis
1. Ferredoxin---NADP+ reductase, EC 1.18.1.2
   H+ + NADP+ + 2 Reduced ferredoxin <-> NADPH + 2 Oxidized ferredoxin  (cytosol)

Putative Transporters
1. D-galactarte transport via proton symport, reversible
   D-Galactarate [extracellular space] + H+ [extracellular space] <-> D-Galactarate [cytosol] + H+ [cytosol]
2. 3-phenylpropionate transport via proton symport, reversible
   H+ [extracellular space] + Phenylpropanoate [extracellular space] <-> H+ [cytosol] + Phenylpropanoate [cytosol]
   Genes: WP_039845059.1

Galactose metabolism
1. Beta-glucuronidase (tryptophanyl)
   H2O + Tryptophanyl-beta-D-glucuronide -> D-Glucuronate + H+ + L-Tryptophan  (cytosol)
   Genes: WP_039846203.1
2. Glucuronosyltransferase (tryptophanyl)
   L-Tryptophan + UDP-D-glucuronate <-> UDP + Tryptophanyl-beta-D-glucuronide  (cytosol)

Glucan Metabolism
1. Glucan hydrolysis by beta-1,4- and beta-1,3 glucosidase
   3 H2O + Beta-1,3/1,4-glucan (Barley, n=4, Glc beta1->3,4 Glc) -> 4 D-Glucose  (cytosol)
   Genes: WP_040114033.1 or WP_082046548.1
2. Glucan hydrolysis by beta-1,4- and beta-1,3 glucosidase
   5 H2O + Beta-1,3/1,4-glucan (Barley, n=6, Glc beta1->3,4 Glc) -> 6 D-Glucose  (cytosol)
   Genes: WP_040114033.1 or WP_082046548.1

Calvin cycle/Pentose phosphate pathway
1. Glyoxalase I; Ni-dependent, EC 4.4.1.5
   (R)-S-Lactoylglutathione <-> Reduced glutathione + Methylglyoxal  (cytosol)
   Genes: WP_039844771.1
2. Phosphoribulokinase, EC 2.7.1.19
   ATP + D-Ribulose 5-phosphate -> ADP + H+ + D-Ribulose 1,5-bisphosphate  (cytosol)

Purine metabolism
1. Gnnuc, EC 3.2.2.8
   Guanosine + H2O -> Guanine + D-Ribose  (cytosol)
   Genes: WP_039843707.1

Terpenoid backbone biosynthesis
1. Hydroxymethylglutaryl-CoA lyase, EC 4.1.3.4
   Hydroxymethylglutaryl CoA -> Acetoacetate + Acetyl-CoA  (cytosol)
   Genes: WP_040115608.1

Pyrimidine metabolism
1. ITP:cytidine 5'-phosphotransferase, EC 2.7.1.48
   Cytidine + ITP -> CMP + H+ + IDP  (cytosol)
   Genes: WP_039843784.1
2. Uridine kinase (ITP:Uridine), EC 2.7.1.48
   ITP + Uridine -> H+ + IDP + UMP  (cytosol)
   Genes: WP_039843784.1

Fatty acid elongation
1. B-ketoacyl synthetase (palmitate, n-C16:0), EC 2.3.1.85
   Acetyl-CoA + 20 H+ + 7 Malonyl-CoA + 14 NADPH -> 7 CO2 + 8 CoA + 6 H2O + Hexadecanoate (n-C16:0) + 14 NADP+  (cytosol)
   Genes: WP_040114185.1 and WP_040115706.1

Channel-type facilitator
1. Potassium transport out via proton antiport
   Potassium [cytosol] + H+ [extracellular space] -> H+ [cytosol] + Potassium [extracellular space]
   Genes: WP_039844323.1 or WP_039844324.1 or WP_039844325.1 or WP_039844327.1 or WP_039844329.1 or WP_039846675.1

Laminarine Metabolism
1. Laminaribiase
   H2O + Laminaribiose -> 2 D-Glucose  (cytosol)
   Genes: WP_040114033.1
2. Laminarinase (extracellular)
   14 H2O + Laminarin (n=30 repeat units, beta -1,3 glc) -> 15 Laminaribiose  (extracellular space)
   Genes: WP_082046548.1

Inositol phosphate metabolism
1. Myo Inositol 1 phosphate synthase, EC 5.5.1.4
   D-Glucose 6-phosphate -> 1D-myo-Inositol 1-phosphate  (cytosol)
   Genes: WP_040115156.1

1 2 Propanediol Catabolism
1. Methylmalonate-semialdehyde dehydrogenase (propanol), EC 1.2.1.87
   CoA + NAD+ + Propanal <-> H+ + NADH + Propanoyl-CoA  (cytosol)
   Genes: WP_039844022.1

Inositol Metabolism
1. Methylmalonate-semialdehyde dehydrogenase (malonic semialdehyde), EC 1.2.1.27
   CoA + Malonate semialdehyde + NAD+ -> Acetyl-CoA + CO2 + NADH  (cytosol)
   Genes: WP_039844022.1

Mannitol Metabolism
1. Mannitol dehydrogenase (fructose), EC 1.1.1.67
   NAD+ + D-Mannitol -> D-Fructose + H+ + NADH  (cytosol)
   Genes: WP_039846843.1
2. Mannitol dehydrogenase, EC 1.1.1.255
   NAD+ + D-Mannitol <-> H+ + D-Mannose + NADH  (cytosol)
   Genes: WP_039846843.1

Sugar Metabolism
1. MOTS
   Maltoheptaose -> Maltooligosyltrehalose  (cytosol)
   Genes: WP_040115482.1
2. MOTH
   H2O + Maltooligosyltrehalose -> Maltopentaose + Trehalose  (cytosol)

Other
1. Ammomnium proton dissociation
   H+ + Ammonia <-> Ammonium  (cytosol)
   Genes: none (spontaneous)

Biomass and maintenance functions
1. Nucleoside-triphosphatase (ATP), EC 3.6.4.9
   ATP + H2O -> ADP + H+ + Phosphate  (cytosol)
   Genes: WP_022715750.1 or WP_039843527.1
2. ATP maintenance requirement, EC 3.6.1.15, 3.6.1.3, 3.6.1.5
   ATP + H2O -> ADP + H+ + Phosphate  (cytosol)
   Genes: none (spontaneous)

Glutathione metabolism
1. 5-Oxoproline amidohydrolase (ATP-hydrolysing) (ir), EC 3.5.2.9
   ATP + 2 H2O + 5-Oxoproline -> ADP + L-Glutamate + H+ + Phosphate  (cytosol)

Gluconeogenesis
1. Pyruvate dehydrogenase (lipoamide), EC 1.2.4.1
   H+ + Pyruvate + Lipoamide -> CO2 + S-Acetyldihydrolipoamide  (cytosol)
   Genes: WP_039844819.1
2. Pyruvate dehydrogenase (dihydrolipoamide) reversible, EC 2.3.1.12
   CoA + S-Acetyldihydrolipoamide <-> Acetyl-CoA + Dihydrolipoamide  (cytosol)

Homogentisate Pathway
1. L-Phenylalanine,tetrahydrobiopterin:oxygen oxidoreductase (4-hydroxylating) Phenylalanine, tyrosine and tryptophan biosynthesis EC:1.14.16.1
   O2 + L-Phenylalanine + Tetrahydrobiopterin -> H2O + L-Tyrosine + 6,7-Dihydrobiopterin  (cytosol)
   Genes: WP_039844538.1

Respiration
1. Polyphosphate kinase
   ATP + Diphosphate -> ADP + Inorganic triphosphate  (cytosol)
   Genes: WP_039844487.1 or WP_039846950.1
2. Polyphosphate kinase
   ATP + Phosphate -> ADP + Diphosphate  (cytosol)
   Genes: WP_039846950.1

Vitamin B6 metabolism
1. Pyridoxine oxidase, EC 1.4.3.5
   O2 + Pyridoxine -> Hydrogen peroxide + Pyridoxal  (cytosol)
   Genes: WP_039844182.1

Pyridoxine Metabolism
1. Pyridoxal oxidase, EC 1.4.3.5
   2 Hydrogen peroxide + Pyridoxamine -> 2 H2O + Ammonium + 0.5 O2 + Pyridoxal  (cytosol)
   Genes: WP_039844182.1

ATP-driven transport
1. Raffinose transport via ABC system (import)
   ATP [cytosol] + H2O [cytosol] + Raffinose [extracellular space] -> ADP [cytosol] + H+ [cytosol] + Phosphate [cytosol] + Raffinose [cytosol]
2. L-threonine transport via ABC system
   ATP [cytosol] + H2O [cytosol] + L-Threonine [extracellular space] -> ADP [cytosol] + H+ [cytosol] + Phosphate [cytosol] + L-Threonine [cytosol]
   Genes: WP_022716961.1 and WP_039845524.1 and WP_039845681.1 and WP_039845682.1 and WP_039845683.1

Raffinose Metabolism
1. Raffinose hydrolyzing enzyme, EC 3.2.1.26
   H2O + Raffinose -> D-Fructose + Melibiose  (cytosol)
   Genes: WP_040114523.1

Alternate Carbon source
1. Raffinose hydrolase, EC 3.2.1.26
   H2O + Raffinose -> D-Fructose + Melibiose  (periplasm)
   Genes: WP_040114523.1

Carbon fixation
1. Ribulose-bisphosphate carboxylase, EC 4.1.1.39
   O2 + D-Ribulose 1,5-bisphosphate -> 2-Phosphoglycolate + 3-Phospho-D-glycerate + 2 H+  (cytosol)
   Genes: WP_040115760.1 and WP_040115761.1

PEP-dependent transporter
1. D-sorbitol transport via PEP:Pyr PTS
   Phosphoenolpyruvate [cytosol] + D-Sorbitol [extracellular space] -> Pyruvate [cytosol] + D-Sorbitol 6-phosphate [cytosol]

Secondary transporters
1. D sorbitol transport in via proton symport
   H+ [extracellular space] + D-Sorbitol [extracellular space] -> H+ [cytosol] + D-Sorbitol [cytosol]

Cofactor Metabolism
1. SHCHCS
   Isochorismate + Succinic semialdehyde -> 2-Succinyl-6-hydroxy-2,4-cyclohexadiene-1-carboxylate + Pyruvate  (cytosol)

Glycogen and sucrose metabolism
1. Sucrose phosphate synthase, EC 2.4.1.14
   D-Fructose 6-phosphate + UDPglucose -> H+ + Sucrose 6-phosphate + UDP  (cytosol)
   Genes: WP_040115392.1

Oxidoreduction of electron transfer metabolites
1. Succinyl-coA reductase (NADPH), EC 1.2.1.76
   H+ + NADPH + Succinyl-CoA <-> CoA + NADP+ + Succinic semialdehyde  (cytosol)
   Genes: WP_040113959.1

SUCC transport
1. Succinate transport via ABC system
   ATP [cytosol] + H2O [cytosol] + Succinate [extracellular space] -> ADP [cytosol] + H+ [cytosol] + Phosphate [cytosol] + Succinate [cytosol]
   Genes: WP_040116725.1

Cofactor and Prosthetic Group Metabolism
1. Hydrogen peroxide reductase (thioredoxin), EC 1.11.1.16
   Hydrogen peroxide + Reduced thioredoxin -> 2 H2O + Oxidized thioredoxin  (cytosol)
   Genes: WP_022718427.1 and WP_039844998.1

Tryptophan metabolism
1. Tryptophan transaminase, EC 2.6.1.27
   2-Oxoglutarate + L-Tryptophan <-> L-Glutamate + Indolepyruvate  (cytosol)
   Genes: WP_039843882.1 or WP_040115080.1 or WP_040115578.1 or WP_040116485.1

UREA CYCLE
1. Urease, EC 3.5.1.5
   2 H+ + H2O + Urea -> CO2 + 2 Ammonium  (cytosol)
   Genes: (WP_022716975.1 and WP_039845666.1 and WP_039845668.1) or (WP_022716975.1 and WP_039845662.1 and WP_039845663.1 and WP_039845664.1 and WP_039845666.1 and WP_039845668.1 and WP_039845670.1)

Transport, ABC system
1. Urea transport via ABC system (periplasm)
   ATP [cytosol] + H2O [cytosol] + Urea [periplasm] -> ADP [cytosol] + H+ [cytosol] + Phosphate [cytosol] + Urea [cytosol]
   Genes: WP_039845671.1 and WP_039845672.1 and WP_039845673.1 and WP_039845674.1 and WP_039845675.1